Glutathione metabolism in Thalassospira alkalitolerans

Class: Sulfur metabolism. Proteins placed by automatic annotation (unreviewed entries).

Member: glutathione gamma-glutamate hydrolase (EC 3.4.19.13); gamma-glutamyltransferase (EC 2.3.2.2). Genes: TALK_17990 (A0A1Y2L7I0)
  an S-substituted glutathione + H2O = an S-substituted L-cysteinylglycine + L-glutamate [RHEA:59468]
  an N-terminal (5-L-glutamyl)-[peptide] + an alpha-amino acid = 5-L-glutamyl amino acid + an N-terminal L-alpha-aminoacyl-[peptide] [RHEA:23904]
  glutathione + H2O = L-cysteinylglycine + L-glutamate [RHEA:28807]
